MapMan bin: Coenzyme metabolism > tetrahydrofolate metabolism > tetrahydrofolate deformylase (PURU)
Species: Utricularia gibba
Database: MapMan bin assignment (PLAZA 5.0)
Identifier: 7.5.9
Parent bin: Coenzyme metabolism > tetrahydrofolate metabolism

Genes assigned to this bin (2):
- unitig_22.g6241
- unitig_37.g12191
